Pentose phosphate pathway in Neofamilia massiliensis DSM 100639
Subsystem of AGORA2 Neofamilia massiliensis DSM 100639, a genome-scale metabolic model of Neofamilia massiliensis DSM 100639, version 2.01. It holds 9 reactions and 8 genes.
Reactions are grouped by the subsystem they have in other AGORA2 strains.

- 2-deoxy-D-ribose 5-phosphate(2-) <-> Acetaldehyde + Glyceraldehyde 3-phosphate in the cytoplasm. 2-Deoxy-D-ribose-5-phosphate acetaldehyde-lyase (EC 4.1.2.4), encoded by BN2667_RS08150. MetaNetX MNXR50871.
- Glyceraldehyde 3-phosphate + Sedoheptulose 7-phosphate <-> D-Erythrose 4-phosphate + D-Fructose 6-phosphate in the cytoplasm. Transaldolase (EC 2.2.1.2), encoded by BN2667_RS04065. KEGG R01827; MetaNetX MNXR104715.
- Sedoheptulose 1,7-bisphosphate <-> Dihydroxyacetone phosphate + D-Erythrose 4-phosphate in the cytoplasm. Sedoheptulose 1,7-bisphosphate D-glyceraldehyde-3-phosphate-lyase (EC 4.1.2.13), encoded by BN2667_RS06860. MetaNetX MNXR2186.
- D-Erythrose 4-phosphate + D-xylulose 5-phosphate(2-) <-> D-Fructose 6-phosphate + Glyceraldehyde 3-phosphate in the cytoplasm. Transketolase (EC 2.2.1.1), encoded by BN2667_RS01360. KEGG R01830; MetaNetX MNXR104869.
- alpha-D-Ribose 5-phosphate + D-xylulose 5-phosphate(2-) <-> Glyceraldehyde 3-phosphate + Sedoheptulose 7-phosphate in the cytoplasm. Transketolase (EC 2.2.1.1), encoded by BN2667_RS01360. MetaNetX MNXR104868.
- ATP + Sedoheptulose 7-phosphate -> ADP + proton + Sedoheptulose 1,7-bisphosphate in the cytoplasm. ATPSedoheptulose 7-phosphate 1-phosphotransferase (EC 2.7.1.11), encoded by BN2667_RS02320. MetaNetX MNXR4174.
- ATP + alpha-D-Ribose 5-phosphate <-> AMP + proton + 5-Phospho-alpha-D-ribose 1-diphosphate in the cytoplasm. Phosphoribosylpyrophosphate Synthetase (EC 2.7.6.1), encoded by BN2667_RS02985. MetaNetX MNXR103215.
- alpha-D-Ribose 5-phosphate <-> D-ribulose 5-phosphate(2-) in the cytoplasm. Ribose-5-Phosphate Isomerase (EC 5.3.1.6), encoded by BN2667_RS01055. MetaNetX MNXR104084.
- D-ribulose 5-phosphate(2-) <-> D-xylulose 5-phosphate(2-) in the cytoplasm. Ribulose 5-Phosphate 3-Epimerase (EC 5.1.3.1), encoded by BN2667_RS04485. KEGG R01529; MetaNetX MNXR104083.

Genes: BN2667_RS08150, BN2667_RS06860, BN2667_RS02320, BN2667_RS02985, BN2667_RS04485, BN2667_RS01055, BN2667_RS04065, BN2667_RS01360